Organism: Durio zibethinus
Source: MapMan bin assignment (PLAZA 5.0)

Genes assigned to this bin (1):
- Duzib084G0104

MapMan bin: RNA processing > organelle machinery > RNA modification > C-to-U RNA editing > RNA editing co-factor (WTG1)
Identifier: 16.11.3.3.5
Parent bin: RNA processing > organelle machinery > RNA modification > C-to-U RNA editing
